Lipid metabolism > lipid degradation > triacylglycerol lipase activities
Cenchrus purpureus, MapMan bin assignment (PLAZA 5.0)

Identifier: 5.7.1
Parent bin: Lipid metabolism > lipid degradation
Child terms with annotated genes: Lipid metabolism > lipid degradation > triacylglycerol lipase activities > monoacylglycerol lipase (20); Lipid metabolism > lipid degradation > triacylglycerol lipase activities > diacyl-/triacylglycerol lipase activities (23)

Lipid metabolism > lipid degradation > triacylglycerol lipase activities > monoacylglycerol lipase (20):
GWHGAORA002704, GWHGAORA045376, GWHGAORA032031, GWHGAORA031030, GWHGAORA005728, GWHGAORA032827, GWHGAORA043173, GWHGAORA037668, GWHGAORA002702, GWHGAORA045375, GWHGAORA037671, GWHGAORA006617, GWHGAORA031029, GWHGAORA044396, GWHGAORA042189, GWHGAORA028493, GWHGAORA049161, GWHGAORA002312, GWHGAORA049169, GWHGAORA052633

Lipid metabolism > lipid degradation > triacylglycerol lipase activities > diacyl-/triacylglycerol lipase activities (23):
GWHGAORA001693, GWHGAORA002523, GWHGAORA008698, GWHGAORA012089, GWHGAORA012107, GWHGAORA016308, GWHGAORA016898, GWHGAORA020195, GWHGAORA020212, GWHGAORA020989, GWHGAORA025402, GWHGAORA029380, GWHGAORA029474, GWHGAORA031513, GWHGAORA037068, GWHGAORA037413, GWHGAORA044896, GWHGAORA047575, GWHGAORA050428, GWHGAORA053145, GWHGAORA057095, GWHGAORA060858, GWHGAORA063442
